A KEGG organism pathway
Organism: Staphylococcus lloydii (Prokaryotes > Bacteria > Bacilli > Staphylococcus)
Derived from the reference map by orthology, which does not show that the pathway is active here.

[Interactions and regulation (reference wiring, genes placed by orthology)]
  moaD binds ISP08_03365 [moeB].
  moaD activates ISP08_03390 [MOCS2B].
  ISP08_05690 [iscS]/ISP08_06145 [iscS] activates ISP08_03365 [moeB].
  ISP08_05690 [iscS]/ISP08_06145 [iscS] activates thiI.
  thiI binds ISP08_01940 [thiF].
  thiS activates ISP08_01940 [thiF].

[Genes]
  ISP08_05690: cysteine desulfurase [K04487; EC 2.8.1.7]
  ISP08_06145: cysteine desulfurase [K04487; EC 2.8.1.7]
  mnmA (ISP08_06150): tRNA 2-thiouridine(34) synthase MnmA [K00566; EC 2.8.1.13]
  ISP08_03390: molybdenum cofactor biosynthesis protein MoaE [K03635; EC 2.8.1.12]
  moaA (ISP08_03405): GTP 3',8-cyclase MoaA [K03639; EC 4.1.99.22]
  moaD (ISP08_03395): molybdopterin converting factor subunit 1 [K03636]
  ISP08_03365: ThiF family adenylyltransferase [K21029; EC 2.7.7.80]
  moaC (ISP08_03375): cyclic pyranopterin monophosphate synthase MoaC [K03637; EC 4.6.1.17]
  ISP08_03370: MogA/MoaB family molybdenum cofactor biosynthesis protein [K03638; EC 2.7.7.75]
  thiI (ISP08_05695): tRNA 4-thiouridine(8) synthase ThiI [K03151; EC 2.8.1.4]
  thiS (ISP08_01930): sulfur carrier protein ThiS [K03154]
  ISP08_01940: ThiF family adenylyltransferase [K03148; EC 2.7.7.73]

This pathway is Sulfur relay system - Staphylococcus lloydii.
KEGG pathway sllo04122
Class: Genetic Information Processing > Folding, sorting and degradation
